A KEGG organism pathway
Organism: Pseudomonas canadensis (Prokaryotes > Bacteria > other Gammaproteobacteria > Pseudomonas)
Projected from a reference pathway through KEGG orthologs, so not all of it need apply to this organism.

[Reactions]
- L-Tryptophan => L-Formylkynurenine. L-Tryptophan + Oxygen <=> L-Formylkynurenine (R00678, EC 1.13.11.11). Catalysed by tryptophan 2,3-dioxygenase: kynA (V6L78_08520).
- L-Formylkynurenine => L-Kynurenine. L-Formylkynurenine + H2O <=> Formate + L-Kynurenine (R01959, EC 3.5.1.9). Catalysed by arylformamidase: kynB (V6L78_08515).
- 3-Hydroxy-L-kynurenine => 3-Hydroxyanthranilate. 3-Hydroxy-L-kynurenine + H2O <=> 3-Hydroxyanthranilate + L-Alanine (R02668, EC 3.7.1.3). Catalysed by kynureninase: kynU (V6L78_08575).
- 3-Hydroxyanthranilate => Cinnavalininate. 2 3-Hydroxyanthranilate + 4 Oxygen <=> Cinnavalininate + 2 Superoxide + 2 Hydrogen peroxide + 2 H+ (R02670, EC 1.11.1.6). Catalysed by catalase: katE (V6L78_02930), V6L78_06695, katB (V6L78_07575), V6L78_15230.
- L-Tryptophan => (Indol-3-yl)acetamide. L-Tryptophan + Oxygen <=> (Indol-3-yl)acetamide + CO2 + H2O (R00679, EC 1.13.12.3). Catalysed by tryptophan 2-monooxygenase: V6L78_23100.
- (Indol-3-yl)acetamide => Indole-3-acetate. (Indol-3-yl)acetamide + H2O <=> Indole-3-acetate + Ammonia (R03096, EC 3.5.1.4). Catalysed by amidase: V6L78_17570, V6L78_27405.
- 3-Indoleacetonitrile => Indole-3-acetate. 3-Indoleacetonitrile + 2 H2O <=> Indole-3-acetate + Ammonia (R03093, EC 3.5.5.1). Catalysed by nitrilase: V6L78_20910.
- L-Formylkynurenine => Formylanthranilate. L-Formylkynurenine + H2O <=> Formylanthranilate + L-Alanine (R03936, EC 3.7.1.3). Catalysed by kynureninase: kynU.
- Formylanthranilate => Anthranilate. Formylanthranilate + H2O <=> Formate + Anthranilate (R00988, EC 3.5.1.9). Catalysed by arylformamidase: kynB.
- L-Kynurenine => Anthranilate. L-Kynurenine + H2O <=> Anthranilate + L-Alanine (R00987, EC 3.7.1.3). Catalysed by kynureninase: kynU.
- 3-Hydroxykynurenamine => 4,8-Dihydroxyquinoline. 3-Hydroxykynurenamine + Oxygen <=> 4,8-Dihydroxyquinoline + Ammonia + Hydrogen peroxide (R04907, EC 1.4.3.4). Catalysed by monoamine oxidase: V6L78_14375.
- 2-Oxoadipate => Glutaryl-CoA. 2-Oxoadipate + CoA + NAD+ <=> Glutaryl-CoA + CO2 + NADH + H+ (R01933, EC 1.2.1.-). Catalysed by dihydrolipoyl dehydrogenase: lpdA (V6L78_14790), lpdA (V6L78_25035); 2-oxoglutarate dehydrogenase E2 component (dihydrolipoamide succinyltransferase): odhB (V6L78_25040).
- Glutaryl-CoA => Crotonoyl-CoA. Glutaryl-CoA + Electron-transferring flavoprotein <=> Crotonoyl-CoA + Reduced electron-transferring flavoprotein + CO2 (R02488, EC 1.3.8.6). Catalysed by glutaryl-CoA dehydrogenase: V6L78_02715.
- Crotonoyl-CoA => (S)-3-Hydroxybutanoyl-CoA. (S)-3-Hydroxybutanoyl-CoA <=> Crotonoyl-CoA + H2O (R03026, EC 4.2.1.17). Catalysed by enoyl-CoA hydratase: V6L78_13305, V6L78_18745; 3-hydroxyacyl-CoA dehydrogenase / enoyl-CoA hydratase / 3-hydroxybutyryl-CoA epimerase: V6L78_11190; 3-hydroxyacyl-CoA dehydrogenase / enoyl-CoA hydratase / 3-hydroxybutyryl-CoA epimerase / enoyl-CoA isomerase: fadB (V6L78_26245).
- (S)-3-Hydroxybutanoyl-CoA => Acetoacetyl-CoA. (S)-3-Hydroxybutanoyl-CoA + NAD+ <=> Acetoacetyl-CoA + NADH + H+ (R01975, EC 1.1.1.35). Catalysed by 3-hydroxyacyl-CoA dehydrogenase / enoyl-CoA hydratase / 3-hydroxybutyryl-CoA epimerase: V6L78_11190; 3-hydroxyacyl-CoA dehydrogenase / enoyl-CoA hydratase / 3-hydroxybutyryl-CoA epimerase / enoyl-CoA isomerase: fadB.
- Acetoacetyl-CoA => Acetyl-CoA. 2 Acetyl-CoA <=> CoA + Acetoacetyl-CoA (R00238, EC 2.3.1.9). Catalysed by acetyl-CoA C-acetyltransferase: V6L78_00135, V6L78_11185, V6L78_17235, V6L78_18735, V6L78_23250.
- 5-Hydroxy-N-formylkynurenine => 5-Hydroxykynurenine. 5-Hydroxy-N-formylkynurenine + H2O <=> 5-Hydroxykynurenine + Formate (R04911, EC 3.5.1.9). Catalysed by arylformamidase: kynB.
- 5-Hydroxykynurenamine => 4,6-Dihydroxyquinoline. 5-Hydroxykynurenamine + H2O + Oxygen <=> 4,6-Dihydroxyquinoline + Ammonia + Hydrogen peroxide + H2O (R04908, EC 1.4.3.4). Catalysed by monoamine oxidase: V6L78_14375.
- Serotonin => 5-Hydroxyindoleacetaldehyde. Serotonin + H2O + Oxygen <=> 5-Hydroxyindoleacetaldehyde + Ammonia + Hydrogen peroxide (R02908, EC 1.4.3.4). Catalysed by monoamine oxidase: V6L78_14375.
- Tryptamine => Indole-3-acetaldehyde. Tryptamine + H2O + Oxygen <=> Indole-3-acetaldehyde + Ammonia + Hydrogen peroxide (R02173, EC 1.4.3.4). Catalysed by monoamine oxidase: V6L78_14375.

The pathway described above: Tryptophan metabolism - Pseudomonas canadensis
KEGG pathway pcaa00380
Class: Metabolism > Amino acid metabolism
